# Cyanoamino acid metabolism - Campylobacter lanienae
KEGG pathway clx00460
Organism: Campylobacter lanienae (Prokaryotes > Bacteria > Campylobacterota > Campylobacter)
Genes are placed on KEGG's reference pathway by orthology. The organism may not use every step.
Class: Metabolism > Metabolism of other amino acids

## Reactions
* alpha-Aminopropiononitrile => Alanine. alpha-Aminopropiononitrile + 2 H2O <=> Alanine + Ammonia (R03542, EC 3.5.5.1). Catalysed by nitrilase: CLAN_1069.
* gamma-Amino-gamma-cyanobutanoate => Glutamate. gamma-Amino-gamma-cyanobutanoate + 2 H2O <=> Glutamate + Ammonia (R01887, EC 3.5.5.1). Catalysed by nitrilase: CLAN_1069.
* L-Asparagine => L-Aspartate. L-Asparagine + H2O <=> L-Aspartate + Ammonia (R00485, EC 3.5.1.1). Catalysed by L-asparaginase: ansB (CLAN_1288).
* Glycine <=> L-Serine. 5,10-Methylenetetrahydrofolate + Glycine + H2O <=> Tetrahydrofolate + L-Serine (R00945, EC 2.1.2.1). Catalysed by glycine hydroxymethyltransferase: glyA (CLAN_0706).
